A KEGG organism pathway
Organism: Thermomonospora curvata (Prokaryotes > Bacteria > Actinomycetota > Thermomonospora)
Derived from the reference map by orthology, which does not show that the pathway is active here.

[Reactions]
2-Oxo-3-hydroxy-4-phosphobutanoate <=> O-Phospho-4-hydroxy-L-threonine. O-Phospho-4-hydroxy-L-threonine + 2-Oxoglutarate <=> 2-Oxo-3-hydroxy-4-phosphobutanoate + L-Glutamate (R05085, EC 2.6.1.52). Catalysed by phosphoserine aminotransferase: Tcur_0832.
Pyridoxine phosphate => Pyridoxal phosphate. Pyridoxine phosphate + Oxygen <=> Hydrogen peroxide + Pyridoxal phosphate (R00278, EC 1.4.3.5). Catalysed by pyridoxamine 5'-phosphate oxidase: Tcur_0835.
D-Ribose 5-phosphate + D-Glyceraldehyde 3-phosphate + L-Glutamine => Pyridoxal phosphate. D-Ribose 5-phosphate + D-Glyceraldehyde 3-phosphate + L-Glutamine <=> Pyridoxal phosphate + L-Glutamate + 3 H2O + Orthophosphate (R10089, EC 4.3.3.6). Catalysed by pyridoxal 5'-phosphate synthase pdxS subunit: Tcur_2105; pyridoxal 5'-phosphate synthase pdxT subunit: Tcur_2107.
O-Phospho-4-hydroxy-L-threonine => 4-Hydroxy-L-threonine. O-Phospho-4-hydroxy-L-threonine + H2O <=> 4-Hydroxy-L-threonine + Orthophosphate (R05086, EC 4.2.3.1). Catalysed by threonine synthase: Tcur_0801, Tcur_3938.
Pyridoxine <=> Pyridoxal. Pyridoxine + NADP+ <=> Pyridoxal + NADPH + H+ (R01708, EC 1.1.1.65). Catalysed by pyridoxine 4-dehydrogenase: Tcur_0033, Tcur_2727, Tcur_3447.
Pyridoxine <=> Pyridoxal. Pyridoxine + Oxygen <=> Pyridoxal + Hydrogen peroxide (R01711, EC 1.4.3.5). Catalysed by pyridoxamine 5'-phosphate oxidase: Tcur_0835.
Pyridoxamine phosphate => Pyridoxal phosphate. Pyridoxamine phosphate + H2O + Oxygen <=> Pyridoxal phosphate + Ammonia + Hydrogen peroxide (R00277, EC 1.4.3.5). Catalysed by pyridoxamine 5'-phosphate oxidase: Tcur_0835.
Pyridoxamine <=> Pyridoxal. Pyridoxamine + H2O + Oxygen <=> Pyridoxal + Ammonia + Hydrogen peroxide (R01710, EC 1.4.3.5). Catalysed by pyridoxamine 5'-phosphate oxidase: Tcur_0835.

This pathway is Vitamin B6 metabolism - Thermomonospora curvata.
KEGG pathway tcu00750
Class: Metabolism > Metabolism of cofactors and vitamins

[Modules complete in this genome]
Pyridoxal phosphate biosynthesis, R5P + glyceraldehyde-3P + glutamine => pyridoxal-P (M00916)
